L-tryptophan biosynthesis in Cryobacterium adonitolivorans

Class: Amino-acid biosynthesis. Proteins placed by automatic annotation (unreviewed entries).

Sub-pathway: L-tryptophan from chorismate
Step 1 of 5: anthranilate synthase (EC 4.1.3.27). Genes: trpE (E3O42_14385, A0A4R8W0Z6)
  chorismate + L-glutamine = anthranilate + pyruvate + L-glutamate + H(+) [RHEA:21732]
Step 2 of 5: anthranilate phosphoribosyltransferase (EC 2.4.2.18). Genes: trpD (E3O42_13845, A0A4R8W0S0)
  N-(5-phospho-beta-D-ribosyl)anthranilate + diphosphate = 5-phospho-alpha-D-ribose 1-diphosphate + anthranilate [RHEA:11768]
Step 4 of 5: indole-3-glycerol-phosphate synthase (EC 4.1.1.48). Genes: trpC (E3O42_14370, A0A4R8W2R1)
  1-(2-carboxyphenylamino)-1-deoxy-D-ribulose 5-phosphate + H(+) = (1S,2R)-1-C-(indol-3-yl)glycerol 3-phosphate + CO2 + H2O [RHEA:23476]
Step 5 of 5: tryptophan synthase (EC 4.2.1.20). Genes: trpB (E3O42_14365, A0A4R8VZB0), trpA (E3O42_14360, A0A4R8W360)
  (1S,2R)-1-C-(indol-3-yl)glycerol 3-phosphate + L-serine = D-glyceraldehyde 3-phosphate + L-tryptophan + H2O [RHEA:10532]
